L-tyrosine biosynthesis in Psychrobacillus soli

Class: Amino-acid biosynthesis. Proteins placed by automatic annotation (unreviewed entries).

Sub-pathway: (4-hydroxyphenyl)pyruvate from prephenate (NAD(+) route)
Step 1 of 1: prephenate dehydrogenase (EC 1.3.1.12). Genes: FG383_09780 (A0A544TD58)
  prephenate + NAD(+) = 3-(4-hydroxyphenyl)pyruvate + CO2 + NADH [RHEA:13869]
